One subsystem of EMBL GEMs Polynucleobacter necessarius STIR1, a genome-scale metabolic model of Polynucleobacter necessarius STIR1: 9 reactions and 10 genes.
The model file names no subsystems; reactions are grouped by the subsystem or pathway that their identifiers have in BiGG, VMH, KEGG or MetaCyc, so a group may be only a fragment of its pathway.

1. Histidinol-phosphatase, EC 3.1.3.15
   H2O + L-Histidinol phosphate -> L-Histidinol + Phosphate  (cytosol)
   Genes: WP_012358406.1

2. Histidinol dehydrogenase, EC 1.1.1.23
   H2O + L-Histidinol + 2 Nicotinamide adenine dinucleotide -> 3 H+ + L-Histidine + 2 Nicotinamide adenine dinucleotide - reduced  (cytosol)
   Genes: WP_012357193.1

3. Phosphoribosylpyrophosphate synthetase, EC 2.7.6.1
   ATP + Alpha-D-Ribose 5-phosphate <-> AMP + H+ + 5-Phospho-alpha-D-ribose 1-diphosphate  (cytosol)
   Genes: WP_012358457.1

4. ATP phosphoribosyltransferase, EC 2.4.2.17
   ATP + 5-Phospho-alpha-D-ribose 1-diphosphate -> Diphosphate + 1-(5-Phosphoribosyl)-ATP  (cytosol)
   Genes: WP_012357192.1

5. Phosphoribosyl-ATP pyrophosphatase, EC 3.6.1.31
   H2O + 1-(5-Phosphoribosyl)-ATP -> H+ + Diphosphate + 1-(5-Phosphoribosyl)-AMP  (cytosol)
   Genes: WP_012357198.1 or WP_012357199.1

6. Phosphoribosyl-AMP cyclohydrolase, EC 3.5.4.19
   H2O + 1-(5-Phosphoribosyl)-AMP -> 1-(5-Phosphoribosyl)-5-[(5-phosphoribosylamino)methylideneamino]imidazole-4-carboxamide  (cytosol)
   Genes: WP_012357198.1

7. 1-(5-phosphoribosyl)-5-[(5-phosphoribosylamino)methylideneamino)imidazole-4-carboxamide isomerase, EC 5.3.1.16
   1-(5-Phosphoribosyl)-5-[(5-phosphoribosylamino)methylideneamino]imidazole-4-carboxamide <-> 5-[(5-phospho-1-deoxyribulos-1-ylamino)methylideneamino]-1-(5-phosphoribosyl)imidazole-4-carboxamide  (cytosol)
   Genes: WP_012357196.1

8. Imidazole-glycerol-3-phosphate synthase, EC 4.1.3.-
   L-Glutamine + 5-[(5-phospho-1-deoxyribulos-1-ylamino)methylideneamino]-1-(5-phosphoribosyl)imidazole-4-carboxamide -> 5-Amino-1-(5-Phospho-D-ribosyl)imidazole-4-carboxamide + D-erythro-1-(Imidazol-4-yl)glycerol 3-phosphate + L-Glutamate + H+  (cytosol)
   Genes: WP_012357195.1 and WP_012357197.1

9. Imidazoleglycerol-phosphate dehydratase, EC 4.2.1.19
   D-erythro-1-(Imidazol-4-yl)glycerol 3-phosphate -> H2O + 3-(Imidazol-4-yl)-2-oxopropyl phosphate  (cytosol)
   Genes: WP_012357194.1

Genes: WP_012357192.1, WP_012357193.1, WP_012358406.1, WP_012357195.1, WP_012357197.1, WP_012357194.1, WP_012357198.1, WP_012357199.1, WP_012357196.1, WP_012358457.1

Subsystem: Histidine metabolism